FMN biosynthesis in Micromonospora zingiberis

Class: Cofactor biosynthesis. Proteins placed by automatic annotation (unreviewed entries).

Sub-pathway: FMN from riboflavin (ATP route)
Step 1 of 1: riboflavin kinase (EC 2.7.1.26); FAD synthase (EC 2.7.7.2). Genes: E0H26_16525 (A0A4R0GFZ2)
  riboflavin + ATP = FMN + ADP + H(+) [RHEA:14357]
  FMN + ATP + H(+) = FAD + diphosphate [RHEA:17237]
